Organism: Actinidia chinensis
Source: MapMan bin assignment (PLAZA 5.0)

Genes assigned to this bin (1):
- Actinidia21520

MapMan bin: RNA biosynthesis > DNA-dependent RNA polymerase (Pol) complexes > Pol V catalytic components > subunit 1
Identifier: 15.1.5.1
Parent bin: RNA biosynthesis > DNA-dependent RNA polymerase (Pol) complexes > Pol V catalytic components
